Cholesterol biosynthesis in Corythaixoides concolor

Class: Steroid biosynthesis. Proteins placed by automatic annotation (unreviewed entries).

Member: Delta(14)-sterol reductase (EC 1.3.1.70). Genes: Lbr (CORCON_R12697, A0A7L0FL35)
  4,4-dimethyl-5alpha-cholesta-8,24-dien-3beta-ol + NADP(+) = 4,4-dimethyl-5alpha-cholesta-8,14,24-trien-3beta-ol + NADPH + H(+) [RHEA:18561]
  5alpha-cholest-8,14-dien-3beta-ol + NADPH + H(+) = 5alpha-cholest-8-en-3beta-ol + NADP(+) [RHEA:46456]
  4,4-dimethyl-8,14-cholestadien-3beta-ol + NADPH + H(+) = 4,4-dimethyl-5alpha-cholest-8-en-3beta-ol + NADP(+) [RHEA:46812]
Member: diphosphomevalonate decarboxylase (EC 4.1.1.33). Genes: Mvd (CORCON_R03134, A0A7L0F2G6)
  (R)-5-diphosphomevalonate + ATP = isopentenyl diphosphate + ADP + CO2 + phosphate [RHEA:23732]
Member: 7-dehydrocholesterol reductase (EC 1.3.1.21). Genes: Dhcr7 (CORCON_R05067, A0A7L0FB52)
  cholesterol + NADP(+) = 7-dehydrocholesterol + NADPH + H(+) [RHEA:23984]
  7-dehydrodesmosterol + NADPH + H(+) = desmosterol + NADP(+) [RHEA:46740]
